Protein translocation > chloroplast > inner envelope TIC translocation system > redox regulon complex > component Tic62
Tarenaya hassleriana, MapMan bin assignment (PLAZA 5.0)

Identifier: 23.1.3.5.3
Parent bin: Protein translocation > chloroplast > inner envelope TIC translocation system > redox regulon complex

Genes assigned to this bin (1):
- THA.LOC104800353
